Naphthalene degradation in Thermoanaerobacter brockii subsp. finnii (strain ATCC 43586 / DSM 3389 / AKO-1)
Subsystem of Path2Models BMID000000141766, a genome-scale metabolic model of Thermoanaerobacter brockii subsp. finnii (strain ATCC 43586 / DSM 3389 / AKO-1). It holds 2 reactions and 1 gene.
The model assigns no subsystems; reactions are grouped by the KEGG pathway of their KEGG reaction, so a group may be only a fragment of its pathway. Arrows are two-way because the pipeline did not curate directions.

reaction | equation | compartment | EC | gene rule | PMID
MNXR16994_i: 1-hydroxymethylnaphthalene:NAD+ oxidoreductase | H(+) + NADH(2-) + 1-naphthaldehyde ⇌ (1-naphthyl)methanol + NAD(+) | intracellular | 1.1.1.1 | Thebr_0212 | -
MNXR12173_i: (2-naphthyl)methanol:NAD+ oxidoreductase | H(+) + NADH(2-) + 2-naphthaldehyde ⇌ (2-naphthyl)methanol + NAD(+) | intracellular | 1.1.1.1, 1.1.1.90 | Thebr_0212 | -